# Arginine and proline metabolism - Citricoccus muralis
KEGG pathway cmua00330
Organism: Citricoccus muralis (Prokaryotes > Bacteria > Actinomycetota > Citricoccus)
Projected from a reference pathway through KEGG orthologs, so not all of it need apply to this organism.
Class: Metabolism > Amino acid metabolism

Proline biosynthesis, glutamate => proline (module M00015, complete in this genome):
1) L-Glutamate => L-Glutamyl 5-phosphate. ATP + L-Glutamate <=> ADP + L-Glutamyl 5-phosphate (R00239, EC 2.7.2.11). Catalysed by glutamate 5-kinase: proB (P8192_07130).
2) L-Glutamyl 5-phosphate => L-Glutamate 5-semialdehyde. L-Glutamate 5-semialdehyde + Orthophosphate + NADP+ <=> L-Glutamyl 5-phosphate + NADPH + H+ (R03313, EC 1.2.1.41). Catalysed by glutamate-5-semialdehyde dehydrogenase: P8192_07135.
3) L-Glutamate 5-semialdehyde <=> (S)-1-Pyrroline-5-carboxylate. L-Glutamate 5-semialdehyde <=> (S)-1-Pyrroline-5-carboxylate + H2O (R03314). Non-enzymatic.
4) (S)-1-Pyrroline-5-carboxylate <=> L-Proline. L-Proline + NADP+ <=> (S)-1-Pyrroline-5-carboxylate + NADPH + H+ (R01251, EC 1.5.1.2). Catalysed by pyrroline-5-carboxylate reductase: proC (P8192_11350).

Proline degradation, proline => glutamate (module M00970, complete in this genome):
1) L-Proline => (S)-1-Pyrroline-5-carboxylate. L-Proline + Quinone <=> (S)-1-Pyrroline-5-carboxylate + Hydroquinone (R01253, EC 1.5.5.2). Catalysed by RHH-type transcriptional regulator, proline utilization regulon repressor / proline dehydrogenase / delta 1-pyrroline-5-carboxylate dehydrogenase: P8192_00590.
2) (S)-1-Pyrroline-5-carboxylate <=> L-Glutamate 5-semialdehyde. L-Glutamate 5-semialdehyde <=> (S)-1-Pyrroline-5-carboxylate + H2O (R03314). Non-enzymatic.
3) L-Glutamate 5-semialdehyde => L-Glutamate. L-Glutamate 5-semialdehyde + NADP+ + H2O <=> L-Glutamate + NADPH + H+ (R13148, EC 1.2.1.88). Catalysed by RHH-type transcriptional regulator, proline utilization regulon repressor / proline dehydrogenase / delta 1-pyrroline-5-carboxylate dehydrogenase: P8192_00590.

Further reactions:
- N4-Acetylaminobutanal => 4-Acetamidobutanoate. N4-Acetylaminobutanal + NAD+ + H2O <=> 4-Acetamidobutanoate + NADH + H+ (R05050, EC 1.2.1.3). Catalysed by aldehyde dehydrogenase (NAD+): P8192_00980, P8192_12665.
- (S)-1-Pyrroline-5-carboxylate <=> L-Proline. L-Proline + NAD+ <=> (S)-1-Pyrroline-5-carboxylate + NADH + H+ (R01248, EC 1.5.1.2). Catalysed by pyrroline-5-carboxylate reductase: proC.
- 4-Guanidinobutanamide => 4-Guanidinobutanoate. 4-Guanidinobutanamide + H2O <=> 4-Guanidinobutanoate + Ammonia (R03180, EC 3.5.1.4). Catalysed by amidase: P8192_01035.
- Agmatine => N-Carbamoylputrescine. Agmatine + H2O <=> N-Carbamoylputrescine + Ammonia (R01416, EC 3.5.3.12). Catalysed by agmatine deiminase: P8192_12515.
- 4-Aminobutyraldehyde => 4-Aminobutanoate. 4-Aminobutyraldehyde + NADP+ + H2O <=> 4-Aminobutanoate + NADPH + H+ (R01986, EC 1.2.1.3). Catalysed by aldehyde dehydrogenase (NAD+): P8192_00980, P8192_12665.
- 4-Aminobutyraldehyde => 4-Aminobutanoate. 4-Aminobutyraldehyde + NAD+ + H2O <=> 4-Aminobutanoate + NADH + H+ (R02549, EC 1.2.1.3). Catalysed by aldehyde dehydrogenase (NAD+): P8192_00980, P8192_12665.
- Putrescine => 4-Aminobutyraldehyde. Putrescine + Pyruvate <=> 4-Aminobutyraldehyde + L-Alanine (R08714, EC 2.6.1.113). Catalysed by putrescine---pyruvate transaminase: P8192_14230.
- Creatine => Urea + Sarcosine. Creatine + H2O <=> Sarcosine + Urea (R01566, EC 3.5.3.3). Catalysed by creatinase: P8192_04680.
- Creatinine <=> Creatine. Creatinine + H2O <=> Creatine (R01884, EC 3.5.2.10). Catalysed by creatinine amidohydrolase: P8192_04840.
- N-Carbamoylsarcosine => Sarcosine. N-Carbamoylsarcosine + H2O <=> Sarcosine + CO2 + Ammonia (R01563, EC 3.5.1.59). Catalysed by N-carbamoylsarcosine amidase: P8192_13360.
- L-Glutamate 5-semialdehyde => L-Glutamate. L-Glutamate 5-semialdehyde + NAD+ + H2O <=> L-Glutamate + NADH + H+ (R00245, EC 1.2.1.88). Catalysed by RHH-type transcriptional regulator, proline utilization regulon repressor / proline dehydrogenase / delta 1-pyrroline-5-carboxylate dehydrogenase: P8192_00590.
- (S)-1-Pyrroline-5-carboxylate => L-Glutamate. (S)-1-Pyrroline-5-carboxylate + NAD+ + 2 H2O <=> L-Glutamate + NADH + H+ (R00707, EC 1.2.1.88). Catalysed by RHH-type transcriptional regulator, proline utilization regulon repressor / proline dehydrogenase / delta 1-pyrroline-5-carboxylate dehydrogenase: P8192_00590.
- L-1-Pyrroline-3-hydroxy-5-carboxylate => Hydroxyproline. Hydroxyproline + NAD+ <=> L-1-Pyrroline-3-hydroxy-5-carboxylate + NADH + H+ (R03291, EC 1.5.1.2). Catalysed by pyrroline-5-carboxylate reductase: proC.
- L-1-Pyrroline-3-hydroxy-5-carboxylate => Hydroxyproline. Hydroxyproline + NADP+ <=> L-1-Pyrroline-3-hydroxy-5-carboxylate + NADPH + H+ (R03293, EC 1.5.1.2). Catalysed by pyrroline-5-carboxylate reductase: proC.
- L-4-Hydroxyglutamate semialdehyde => L-erythro-4-Hydroxyglutamate. L-erythro-4-Hydroxyglutamate + NADH + H+ <=> L-4-Hydroxyglutamate semialdehyde + NAD+ + H2O (R05051, EC 1.2.1.88). Catalysed by RHH-type transcriptional regulator, proline utilization regulon repressor / proline dehydrogenase / delta 1-pyrroline-5-carboxylate dehydrogenase: P8192_00590.
- L-erythro-4-Hydroxyglutamate => (4R)-4-Hydroxy-2-oxoglutarate. L-erythro-4-Hydroxyglutamate + 2-Oxoglutarate <=> (4R)-4-Hydroxy-2-oxoglutarate + L-Glutamate (R05052, EC 2.6.1.1). Catalysed by aspartate aminotransferase: P8192_10875; aspartate aminotransferase: P8192_14225.
- L-1-Pyrroline-3-hydroxy-5-carboxylate => L-erythro-4-Hydroxyglutamate. L-1-Pyrroline-3-hydroxy-5-carboxylate + NAD+ + 2 H2O <=> L-erythro-4-Hydroxyglutamate + NADH + H+ (R04444, EC 1.2.1.88). Catalysed by RHH-type transcriptional regulator, proline utilization regulon repressor / proline dehydrogenase / delta 1-pyrroline-5-carboxylate dehydrogenase: P8192_00590.
- L-1-Pyrroline-3-hydroxy-5-carboxylate => L-erythro-4-Hydroxyglutamate. L-1-Pyrroline-3-hydroxy-5-carboxylate + NADP+ + 2 H2O <=> L-erythro-4-Hydroxyglutamate + NADPH + H+ (R04445, EC 1.2.1.88). Catalysed by RHH-type transcriptional regulator, proline utilization regulon repressor / proline dehydrogenase / delta 1-pyrroline-5-carboxylate dehydrogenase: P8192_00590.

Other genes on the map:
- speB (P8192_14185): agmatinase [K25365; EC 3.5.3.7, 3.5.3.10]

Modules complete in this genome:
- Proline biosynthesis, glutamate => proline (M00015)
- Proline degradation, proline => glutamate (M00970)
